One subsystem of ecModel_batch (Yeast-Species-GEMs, ec_Saccharomyces_cerevisiae_GEM), a genome-scale metabolic model of Saccharomyces cerevisiae S288C: 40 reactions and 13 genes.

1. aldehyde dehydrogenase (acetylaldehyde, NAD) (arm)
   acetaldehyde + H2O + NAD -> pmet_r_0174  (mitochondrion)
   Genes: ALD5 or ALD4 or ALD6

2. aldehyde dehydrogenase (acetylaldehyde, NAD) (No1)
   7.7375e-06 prot_P40047 [cytoplasm] + pmet_r_0174 [mitochondrion] -> acetate [mitochondrion] + 2 H+ [mitochondrion] + NADH [mitochondrion]
   Genes: ALD5

3. aldehyde dehydrogenase (acetylaldehyde, NAD) (No2)
   7.7375e-06 prot_P46367 [cytoplasm] + pmet_r_0174 [mitochondrion] -> acetate [mitochondrion] + 2 H+ [mitochondrion] + NADH [mitochondrion]
   Genes: ALD4

4. aldehyde dehydrogenase (acetylaldehyde, NAD) (No3)
   3.655e-06 prot_P54115 [cytoplasm] + pmet_r_0174 [mitochondrion] -> acetate [mitochondrion] + 2 H+ [mitochondrion] + NADH [mitochondrion]
   Genes: ALD6

5. aldehyde dehydrogenase (acetylaldehyde, NADP) (arm)
   acetaldehyde + H2O + NADP(+) -> pmet_r_0175  (mitochondrion)
   Genes: ALD5 or ALD4 or ALD6

6. aldehyde dehydrogenase (acetylaldehyde, NADP) (No1)
   7.7375e-06 prot_P40047 [cytoplasm] + pmet_r_0175 [mitochondrion] -> acetate [mitochondrion] + 2 H+ [mitochondrion] + NADPH [mitochondrion]
   Genes: ALD5

7. aldehyde dehydrogenase (acetylaldehyde, NADP) (No2)
   7.7375e-06 prot_P46367 [cytoplasm] + pmet_r_0175 [mitochondrion] -> acetate [mitochondrion] + 2 H+ [mitochondrion] + NADPH [mitochondrion]
   Genes: ALD4

8. aldehyde dehydrogenase (acetylaldehyde, NADP) (No3)
   3.655e-06 prot_P54115 [cytoplasm] + pmet_r_0175 [mitochondrion] -> acetate [mitochondrion] + 2 H+ [mitochondrion] + NADPH [mitochondrion]
   Genes: ALD6

9. aldehyde dehydrogenase (indole-3-acetaldehyde, NAD) (arm)
   H2O + indol-3-ylacetaldehyde + NAD -> pmet_r_0176  (mitochondrion)
   Genes: ALD5 or ALD4 or ALD6

10. aldehyde dehydrogenase (indole-3-acetaldehyde, NAD) (No1)
   3.9085e-06 prot_P40047 [cytoplasm] + pmet_r_0176 [mitochondrion] -> 2 H+ [mitochondrion] + indole-3-acetate [mitochondrion] + NADH [mitochondrion]
   Genes: ALD5

11. aldehyde dehydrogenase (indole-3-acetaldehyde, NAD) (No2)
   3.9085e-06 prot_P46367 [cytoplasm] + pmet_r_0176 [mitochondrion] -> 2 H+ [mitochondrion] + indole-3-acetate [mitochondrion] + NADH [mitochondrion]
   Genes: ALD4

12. aldehyde dehydrogenase (indole-3-acetaldehyde, NAD) (No3)
   3.655e-06 prot_P54115 [cytoplasm] + pmet_r_0176 [mitochondrion] -> 2 H+ [mitochondrion] + indole-3-acetate [mitochondrion] + NADH [mitochondrion]
   Genes: ALD6

13. aldehyde dehydrogenase (indole-3-acetaldehyde, NADP) (arm)
   H2O + indol-3-ylacetaldehyde + NADP(+) -> pmet_r_0178  (mitochondrion)
   Genes: ALD5 or ALD4 or ALD6

14. aldehyde dehydrogenase (indole-3-acetaldehyde, NADP) (No1)
   3.9085e-06 prot_P40047 [cytoplasm] + pmet_r_0178 [mitochondrion] -> 2 H+ [mitochondrion] + indole-3-acetate [mitochondrion] + NADPH [mitochondrion]
   Genes: ALD5

15. aldehyde dehydrogenase (indole-3-acetaldehyde, NADP) (No2)
   3.9085e-06 prot_P46367 [cytoplasm] + pmet_r_0178 [mitochondrion] -> 2 H+ [mitochondrion] + indole-3-acetate [mitochondrion] + NADPH [mitochondrion]
   Genes: ALD4

16. aldehyde dehydrogenase (indole-3-acetaldehyde, NADP) (No3)
   3.655e-06 prot_P54115 [cytoplasm] + pmet_r_0178 [mitochondrion] -> 2 H+ [mitochondrion] + indole-3-acetate [mitochondrion] + NADPH [mitochondrion]
   Genes: ALD6

17. Aminobutyraldehyde dehydrogenase (arm)
   4-aminobutanal + H2O + NAD -> pmet_r_0201  (mitochondrion)
   Genes: ALD5 or ALD4 or ALD6

18. Aminobutyraldehyde dehydrogenase (No1)
   3.9085e-06 prot_P40047 [cytoplasm] + pmet_r_0201 [mitochondrion] -> gamma-aminobutyrate [mitochondrion] + 2 H+ [mitochondrion] + NADH [mitochondrion]
   Genes: ALD5

19. Aminobutyraldehyde dehydrogenase (No2)
   3.9085e-06 prot_P46367 [cytoplasm] + pmet_r_0201 [mitochondrion] -> gamma-aminobutyrate [mitochondrion] + 2 H+ [mitochondrion] + NADH [mitochondrion]
   Genes: ALD4

20. Aminobutyraldehyde dehydrogenase (No3)
   3.655e-06 prot_P54115 [cytoplasm] + pmet_r_0201 [mitochondrion] -> gamma-aminobutyrate [mitochondrion] + 2 H+ [mitochondrion] + NADH [mitochondrion]
   Genes: ALD6

21. saccharopine dehydrogenase (NADP, L-glutamate forming) (No1)
   H+ + L-allysine + L-glutamate + NADPH + 8.4748e-07 prot_P38999 -> H2O + L-saccharopine + NADP(+)  (cytoplasm)
   Genes: LYS9

22. saccharopine dehydrogenase (NAD, L-lysine forming) (No1)
   H2O + L-saccharopine + NAD + 1.4775e-05 prot_P38998 -> 2-oxoglutarate + H+ + L-lysine + NADH  (cytoplasm)
   Genes: LYS1

23. aldehyde dehydrogenase (acetaldehyde, NADP) (arm)
   acetaldehyde + H2O + NADP(+) -> pmet_r_0173  (cytoplasm)
   Genes: ALD5 or ALD4 or ALD6

24. aldehyde dehydrogenase (acetaldehyde, NADP) (No1)
   pmet_r_0173 + 7.7375e-06 prot_P40047 -> acetate + 2 H+ + NADPH  (cytoplasm)
   Genes: ALD5

25. aldehyde dehydrogenase (acetaldehyde, NADP) (No2)
   pmet_r_0173 + 7.7375e-06 prot_P46367 -> acetate + 2 H+ + NADPH  (cytoplasm)
   Genes: ALD4

26. aldehyde dehydrogenase (acetaldehyde, NADP) (No3)
   pmet_r_0173 + 3.655e-06 prot_P54115 -> acetate + 2 H+ + NADPH  (cytoplasm)
   Genes: ALD6

27. aldehyde dehydrogenase (indole-3-acetaldehyde, NADP) (arm)
   H2O + indol-3-ylacetaldehyde + NADP(+) -> pmet_r_0177  (cytoplasm)
   Genes: ALD5 or ALD4 or ALD6

28. aldehyde dehydrogenase (indole-3-acetaldehyde, NADP) (No1)
   3.9085e-06 prot_P40047 + pmet_r_0177 -> 2 H+ + indole-3-acetate + NADPH  (cytoplasm)
   Genes: ALD5

29. aldehyde dehydrogenase (indole-3-acetaldehyde, NADP) (No2)
   3.9085e-06 prot_P46367 + pmet_r_0177 -> 2 H+ + indole-3-acetate + NADPH  (cytoplasm)
   Genes: ALD4

30. aldehyde dehydrogenase (indole-3-acetaldehyde, NADP) (No3)
   3.655e-06 prot_P54115 + pmet_r_0177 -> 2 H+ + indole-3-acetate + NADPH  (cytoplasm)
   Genes: ALD6

31. succinate-semialdehyde dehydrogenase (NADP) (No1)
   H2O + NADP(+) + succinic semialdehyde + 1.5783e-06 prot_P38067 -> 2 H+ + NADPH + succinate  (cytoplasm)
   Genes: UGA2

32. acetyl-CoA C-acetyltransferase (No1)
   2 acetyl-CoA + 3.0864e-07 prot_P41338 -> acetoacetyl-CoA + CoA  (cytoplasm)
   Genes: ERG10

33. acetyl-CoA C-acetyltransferase (reversible) (No1)
   acetoacetyl-CoA + CoA + 2.7778e-07 prot_P41338 -> 2 acetyl-CoA  (cytoplasm)
   Genes: ERG10

34. acetyl-CoA C-acetyltransferase (No1)
   2 acetyl-CoA [mitochondrion] + 3.0864e-07 prot_P41338 [cytoplasm] -> acetoacetyl-CoA [mitochondrion] + CoA [mitochondrion]
   Genes: ERG10

35. acetyl-CoA C-acetyltransferase (reversible) (No1)
   acetoacetyl-CoA [mitochondrion] + CoA [mitochondrion] + 2.7778e-07 prot_P41338 [cytoplasm] -> 2 acetyl-CoA [mitochondrion]
   Genes: ERG10

36. glycine-cleavage complex (lipoamide) (arm)
   dihydrolipoamide + NAD -> pmet_r_0505  (mitochondrion)
   Genes: (GCV3 and GCV1 and LPD1 and GCV2) or (KGD2 and LPD1 and KGD1)

37. glycine-cleavage complex (lipoamide) (No1)
   3.0899e-07 prot_P09624 [cytoplasm] + 3.0899e-07 prot_P39726 [cytoplasm] + 3.0899e-07 prot_P48015 [cytoplasm] + 3.0899e-07 prot_P49095 [cytoplasm] + pmet_r_0505 [mitochondrion] -> H+ [mitochondrion] + lipoamide [mitochondrion] + NADH [mitochondrion]
   Genes: GCV3 and GCV1 and LPD1 and GCV2

38. oxoglutarate dehydrogenase (lipoamide) (No1)
   2-oxoglutarate [mitochondrion] + H+ [mitochondrion] + lipoamide [mitochondrion] + 4.2801e-07 prot_P09624 [cytoplasm] + 4.2801e-07 prot_P19262 [cytoplasm] + 4.2801e-07 prot_P20967 [cytoplasm] -> CO2 [mitochondrion] + S(8)-succinyldihydrolipoamide [mitochondrion]
   Genes: KGD2 and LPD1 and KGD1

39. oxoglutarate dehydrogenase (dihydrolipoamide S-succinyltransferase) (No1)
   CoA [mitochondrion] + S(8)-succinyldihydrolipoamide [mitochondrion] + 1.6898e-07 prot_P09624 [cytoplasm] + 1.6898e-07 prot_P19262 [cytoplasm] + 1.6898e-07 prot_P20967 [cytoplasm] -> dihydrolipoamide [mitochondrion] + succinyl-CoA [mitochondrion]
   Genes: KGD2 and LPD1 and KGD1

40. glycine-cleavage complex (lipoamide) (No2)
   3.0899e-07 prot_P09624 [cytoplasm] + pmet_r_0505 [mitochondrion] + 3.0899e-07 prot_P19262 [cytoplasm] + 3.0899e-07 prot_P20967 [cytoplasm] -> H+ [mitochondrion] + lipoamide [mitochondrion] + NADH [mitochondrion]
   Genes: KGD2 and LPD1 and KGD1

Subsystem: Lysine degradation